Organism: Sesamum indicum

Inferred computationally, by protein orthology, from the curated rice pathway; names of forms and residue numbers follow that pathway's proteins.

Steps, following the curated links (steps without a link are placed after those that make their inputs):

1. Formation of 3-ketosphinganine
L-Ser [cytosol] + PALM-CoA [cytosol] → 3-ketosphinganine [endoplasmic reticulum membrane] + CO2 [cytosol] + CoA-SH [cytosol]
Enzyme or catalyst: SPT [endoplasmic reticulum membrane], serine C-palmitoyltransferase activity (EC 2.3.1.50)
Where:
  L-Ser = L-serine zwitterion
  PALM-CoA = palmitoyl-CoA(4-)
  3-ketosphinganine = 3-dehydrosphinganine
  CoA-SH = coenzyme A(4-)
  SPT = any of Homologues of SPT, SIN_1023056
  Homologues of SPT = any of SIN_1010871, LOC105158175

2. Formation of sphinganine
3-ketosphinganine [endoplasmic reticulum membrane] + NADPH [cytosol] → SPA [endoplasmic reticulum membrane] + NADP+ [cytosol]
Enzyme or catalyst: TSC10B [endoplasmic reticulum membrane], 3-dehydrosphinganine reductase activity (EC 1.1.1.102)
Where:
  SPA = sphinganine

3. Formation of SPAP
SPA [endoplasmic reticulum membrane] + ATP [cytosol] → ADP [cytosol] + SPAP [cytosol]
Enzyme or catalyst: SIN_1001346 [cytosol], sphingosine kinase activity (EC 2.7.1.91)
Where:
  SPAP = sphinganine 1-phosphate(1-)
Leads to: step 4

4. Formation of phosphoethanolamine
SPAP → HXAL + PETA
Takes place in: cytosol
Enzyme or catalyst: SIN_1026463 [endoplasmic reticulum membrane], sphinganine-1-phosphate aldolase activity (EC 4.1.2.27)
Where:
  HXAL = hexadecanal
  PETA = O-phosphoethanolamine

5. Formation of dihydroceramide
SPA [endoplasmic reticulum membrane] + LCFA-CoA [cytosol] → DHCE [endoplasmic reticulum membrane] + CoA-SH [cytosol]
Enzyme or catalyst: Homologues of SAT [endoplasmic reticulum membrane], sphingosine N-acyltransferase activity (EC 2.3.1.24)
Where:
  LCFA-CoA = long-chain fatty acyl-CoA
  DHCE = dihydroceramide
  Homologues of SAT = any of LOH2, SIN_1026202
Leads to: step 8, step 7, step 6

6. Formation of ceramide 1-phosphate
CERA [endoplasmic reticulum membrane] + ATP [cytosol] → ADP [cytosol] + C1P [endoplasmic reticulum membrane]
Enzyme or catalyst: ACD5 [cytosol], ceramide kinase activity (EC 2.7.1.138)
Where:
  CERA = N-acylsphingoid
  C1P = N-acylsphingosine 1-phosphate

7. Formation of phytoceramide
O2 [cytosol] + DHCE [endoplasmic reticulum membrane] + NADPH [cytosol] → phytoceramide [endoplasmic reticulum membrane] + H2O + NADP+ [cytosol]
Enzyme or catalyst: FAH [endoplasmic reticulum membrane], fatty acid 2-hydroxylase activity
Where:
  FAH = any of LOC105158913, SIN_1018760, LOC105175803

8. Formation of CERA
DHCE [endoplasmic reticulum membrane] + O2 [cytosol] + NADPH [cytosol] → CERA [endoplasmic reticulum membrane] + H2O + NADP+ [cytosol]
Enzyme or catalyst: Homologues of DES [endoplasmic reticulum membrane], sphingolipid delta-4 desaturase activity (EC 1.14.19.17)
Where:
  Homologues of DES = any of LOC105167910, SIN_1005263

Genes (14): ACD5, LOC105158175, LOC105158913, LOC105167910, LOC105175803, LOH2, SIN_1001346, SIN_1005263, SIN_1010871, SIN_1018760, SIN_1023056, SIN_1026202, SIN_1026463, TSC10B

These steps make up the pathway: Sphingolipid metabolism
Plant Reactome R-SIN-1119325; GO: sphingolipid metabolic process (GO:0006665)

Part of: Fatty acid and lipid metabolism